CRISPR-Cas system in Thiocapsa bogorovii BBS

Genome GCF_021228795.1 (Gammaproteobacteria); 7 of 46 orthologous groups present.

- Cas3, CRISPR-Cas type I system-associated endonuclease/helicase Cas3 (COG1203): LT988_RS05095 (WP_232409144.1, 901 aa), LT988_RS08240 (WP_232409692.1, 158 aa)
- Cas1, CRISPR-Cas system-associated integrase Cas1 (COG1518): LT988_RS05130 (WP_232409152.1, 303 aa)
- Cas5, CRISPR/Cas system-associated protein Cas5, RAMP superfamily (COG1688): LT988_RS05115 (WP_232409148.1, 216 aa)
- Csa3, CRISPR-associated protein Csa3, CARF domain (COG3415): LT988_RS03390 (WP_232408840.1, 119 aa), LT988_RS07820 (WP_232409616.1, 288 aa), LT988_RS17630 (WP_232406839.1, 393 aa)
- Cas6e, CRISPR-Cas system endoribonuclease Cas6e, RAMP superfamily (COG5934): LT988_RS05110 (WP_232409147.1, 380 aa)
- Cas8e, CRISPR-Cas system type I-E effector complex large subunit Cas8e (COG5942): LT988_RS05100 (WP_232409145.1, 523 aa)
- Cse2gr11, CRISPR-Cas system type I-E effector complex small subunit Cse2 (COG5949): LT988_RS05105 (WP_232409146.1, 187 aa)
Not found in this genome: Csm5 (COG1332), Cmr4 (COG1336), Csm3 (COG1337), Cas2 (COG1343), Cas10 (COG1353), Cmr1 (COG1367), Csm2 (COG1421), Cas4 (COG1468), Csx1 (COG1517), Csm4 (COG1567), Cas6 (COG1583), Cmr6 (COG1604), Cmr3 (COG1769), Cas7 (COG1857), Cas3 (COG2254), Cmr5 (COG3337), Cas9 (COG3513), Cas7 (COG3649), Csm6 (COG4006), Cas4 (COG4343), Cas6a (COG5551), Cas10d (COG5930), Cas12a (COG5931), Cas3f (COG5932), Cas5f (COG5933), Cas6f (COG5935), Cas7f (COG5936), Cas8a4 (COG5937), Cas8b1 (COG5938), Cas8b2 (COG5939), Cas8b3 (COG5940), Cas8c (COG5941), Cas8f (COG5943), Cas8g1 (COG5944), Csb1gr7 (COG5945), Csb5gr5 (COG5946), Csc1gr5 (COG5947), Csc2gr7 (COG5948), Csx10gr5 (COG5950)
